Polypeptide chain elongation in Streptomyces malaysiense

Class: Protein biosynthesis. Proteins placed by automatic annotation (unreviewed entries).

Other members. Genes: efp (VT52_004170, A0A1J4Q753)
